Phenylalanine, tyrosine and tryptophan biosynthesis - Thiohalocapsa sp. PB-PSB1
KEGG pathway thip00400
Organism: Thiohalocapsa sp. PB-PSB1 (Prokaryotes > Bacteria > other Gammaproteobacteria > Thiohalocapsa)
Derived from the reference map by orthology, which does not show that the pathway is active here.
Class: Metabolism > Amino acid metabolism

Shikimate pathway, phosphoenolpyruvate + erythrose-4P => chorismate (module M00022, complete in this genome)
Step 1: Phosphoenolpyruvate + D-Erythrose 4-phosphate => 2-Dehydro-3-deoxy-D-arabino-heptonate 7-phosphate. Phosphoenolpyruvate + D-Erythrose 4-phosphate + H2O <=> 2-Dehydro-3-deoxy-D-arabino-heptonate 7-phosphate + Orthophosphate (R01826, EC 2.5.1.54). Catalysed by 3-deoxy-7-phosphoheptulonate synthase: N838_14345.
Step 2: 2-Dehydro-3-deoxy-D-arabino-heptonate 7-phosphate => 3-Dehydroquinate. 2-Dehydro-3-deoxy-D-arabino-heptonate 7-phosphate <=> 3-Dehydroquinate + Orthophosphate (R03083, EC 4.2.3.4). Catalysed by 3-dehydroquinate synthase: aroB (N838_29635).
Step 3: 3-Dehydroquinate <=> 3-Dehydroshikimate. 3-Dehydroquinate <=> 3-Dehydroshikimate + H2O (R03084, EC 4.2.1.10). Catalysed by 3-dehydroquinate dehydratase II: N838_12800, aroQ (N838_16775).
Step 4: 3-Dehydroshikimate <=> Shikimate. Shikimate + NADP+ <=> 3-Dehydroshikimate + NADPH + H+ (R02413, EC 1.1.1.25). Catalysed by shikimate dehydrogenase: aroE (N838_05605).
Step 5: Shikimate => Shikimate 3-phosphate. ATP + Shikimate <=> ADP + Shikimate 3-phosphate (R02412, EC 2.7.1.71). Catalysed by shikimate kinase: aroK (N838_29640).
Step 6: Shikimate 3-phosphate <=> 5-O-(1-Carboxyvinyl)-3-phosphoshikimate. Phosphoenolpyruvate + Shikimate 3-phosphate <=> Orthophosphate + 5-O-(1-Carboxyvinyl)-3-phosphoshikimate (R03460, EC 2.5.1.19). Catalysed by 3-phosphoshikimate 1-carboxyvinyltransferase: aroA (N838_20865).
Step 7: 5-O-(1-Carboxyvinyl)-3-phosphoshikimate => Chorismate. 5-O-(1-Carboxyvinyl)-3-phosphoshikimate <=> Chorismate + Orthophosphate (R01714, EC 4.2.3.5). Catalysed by chorismate synthase: aroC (N838_03365).

Tryptophan biosynthesis, chorismate => tryptophan (module M00023, complete in this genome)
Step 1: Chorismate => Anthranilate. Chorismate + Ammonia <=> Anthranilate + Pyruvate + H2O (R00985, EC 4.1.3.27). Catalysed by anthranilate synthase component I: N838_32865; anthranilate synthase component II: N838_30675. Alternatively: Chorismate + L-Glutamine <=> Anthranilate + Pyruvate + L-Glutamate (R00986, EC 4.1.3.27). Catalysed by anthranilate synthase component I: N838_32865; anthranilate synthase component II: N838_30675.
Step 2: Anthranilate <=> N-(5-Phospho-D-ribosyl)anthranilate. N-(5-Phospho-D-ribosyl)anthranilate + Diphosphate <=> Anthranilate + 5-Phospho-alpha-D-ribose 1-diphosphate (R01073, EC 2.4.2.18). Catalysed by anthranilate phosphoribosyltransferase: trpD (N838_30680).
Step 3: N-(5-Phospho-D-ribosyl)anthranilate <=> 1-(2-Carboxyphenylamino)-1-deoxy-D-ribulose 5-phosphate (R03509, EC 5.3.1.24). Catalysed by phosphoribosylanthranilate isomerase: N838_17630.
Step 4: 1-(2-Carboxyphenylamino)-1-deoxy-D-ribulose 5-phosphate <=> Indoleglycerol phosphate. 1-(2-Carboxyphenylamino)-1-deoxy-D-ribulose 5-phosphate <=> Indoleglycerol phosphate + CO2 + H2O (R03508, EC 4.1.1.48). Catalysed by indole-3-glycerol phosphate synthase: trpC (N838_30685).
Step 5: Indoleglycerol phosphate <=> L-Tryptophan. L-Serine + Indoleglycerol phosphate <=> L-Tryptophan + D-Glyceraldehyde 3-phosphate + H2O (R02722, EC 4.2.1.20). Catalysed by tryptophan synthase alpha chain: N838_17620; tryptophan synthase beta chain: trpB (N838_17625).

Tyrosine biosynthesis, chorismate => HPP => tyrosine (module M00025, partly present)
Step 1: Chorismate <=> Prephenate (R01715, EC 5.4.99.5). Catalysed by chorismate mutase / prephenate dehydratase: pheA (N838_21690).
Step 2: Prephenate <=> 3-(4-Hydroxyphenyl)pyruvate. Prephenate + NAD+ <=> 3-(4-Hydroxyphenyl)pyruvate + CO2 + NADH + H+ (R01728, EC 1.3.1.12). Catalysed by prephenate dehydrogenase: N838_21680.
Step 3: 3-(4-Hydroxyphenyl)pyruvate <=> L-Tyrosine. L-Tyrosine + 2-Oxoglutarate <=> 3-(4-Hydroxyphenyl)pyruvate + L-Glutamate (R00734, EC 2.6.1.1, 2.6.1.9). Catalysed by aspartate aminotransferase: N838_08065; histidinol-phosphate aminotransferase: N838_21685, N838_24150.

Further reactions
Prephenate => Phenylpyruvate. Prephenate <=> Phenylpyruvate + H2O + CO2 (R01373, EC 4.2.1.51). Catalysed by chorismate mutase / prephenate dehydratase: pheA.
Phenylpyruvate <=> L-Phenylalanine. L-Phenylalanine + 2-Oxoglutarate <=> Phenylpyruvate + L-Glutamate (R00694, EC 2.6.1.1, 2.6.1.9). Catalysed by aspartate aminotransferase: N838_08065; histidinol-phosphate aminotransferase: N838_21685, N838_24150.
L-Arogenate => L-Phenylalanine. L-Arogenate <=> L-Phenylalanine + H2O + CO2 (R00691, EC 4.2.1.51). Catalysed by chorismate mutase / prephenate dehydratase: pheA.
Indoleglycerol phosphate <=> Indole. Indoleglycerol phosphate <=> Indole + D-Glyceraldehyde 3-phosphate (R02340, EC 4.2.1.20). Catalysed by tryptophan synthase alpha chain: N838_17620; tryptophan synthase beta chain: trpB.
Indole => L-Tryptophan. L-Serine + Indole <=> L-Tryptophan + H2O (R00674, EC 4.2.1.20). Catalysed by tryptophan synthase alpha chain: N838_17620; tryptophan synthase beta chain: trpB.

Modules complete in this genome
Shikimate pathway, phosphoenolpyruvate + erythrose-4P => chorismate (M00022)
Tryptophan biosynthesis, chorismate => tryptophan (M00023)
